Solute transport > carrier-mediated transport > VIT family > metal cation transporter (MEB)
Solanum tuberosum, MapMan bin assignment (PLAZA 5.0)

Identifier: 24.2.12.2
Parent bin: Solute transport > carrier-mediated transport > VIT family

Genes assigned to this bin (2):
- LOC102584554 (membrane protein of ER body 2-like)
- PGSC0003DMG400000570
